sulfite oxidation IV

Organism: Boechera stricta
Source: BstrictaCyc enzyme list, placed on PMN pathways by enzyme name (computationally predicted pathway/genome database)

Identifier: PWY-5326
Pathway class: Sulfite Oxidation
Evidence in the reference record: computational

Summary (from the reference record of this pathway):
General background: Sulfite is generated endogenously by the metabolism of sulfur-containing amino acids such as methionine and cysteine. In addition, sulfite is formed from sulfur dioxide, an environmental pollutant, and is provided exogenously, either as a constituent of certain fruits, or as a preservative in dried fruits, vegetables and wine [PMID 8586770] [PMID 16407262]. Sulfite in excess will cause damage to the organism, by breaking disulfide bridges (sulfitolysis), forming metabolic inhibitors such as hydroxysulfonates and interfere with the availability of essential cations required for nutrition. About the pathway: Sulfite oxidation is different in plants and animals. In vertebrates the role of sulfite oxidation lays in the detoxification of sulfite derived from the decomposition of sulfur-containing amino acids. Plants assimilate sulfur by reducing sulfate via sulfite to sulfide to form cysteine. One major point is the different location of sulfite oxidase (SO). The enzyme is found in vertebrates in the mitochondria whereas the plant SO has been localized to the peroxisome [PMID 15653809]. Sulfite oxidation constitutes a converse pathway to sulfate assimilation which has been found in chloroplasts. Therefore, peroxisomal sulfite detoxification solves the problem of having two counteracting pathways in the same cell compartment [PMID 16307306]. In contrast to its animal counterpart SO lacks the heme domain, hence being the only known Mo enzyme that possesses no other redox-active centers [PMID 11598126]. It has been demonstrated that the reaction catalyzed by sulfite oxidase involves the conversion of molecular oxygen into hydrogen peroxide [PMID 16407262]. While sulfite produced during the process of sulfate assimilation is fast converted into sulfide, SO has been discussed to serve as 'safety valve' to detoxify increased levels of sulfite [PMID 16307306] which would be harmful to plants. Under such conditions (high sulfite concentration) the catalase in the peroxisomes is inhibited and excess hydrogen peroxide adds sulfite oxidizing capacities in a non-enzymatically way, hence both enzymatic and non-enzymatic steps are involved in the sulfite oxidation in plants [PMID 16407262].

Reaction steps:
1. sulfite + dioxygen + H2O => hydrogen peroxide + sulfate (EC 1.8.3.1; SULFITE-OXIDASE-RXN)
   enzyme: sulfite oxidase, encoded by Bostr.1460s0022

Genes (1): Bostr.1460s0022
